# O-Antigen repeat unit biosynthesis - Bacillus pacificus
KEGG pathway bpac00542
Organism: Bacillus pacificus (Prokaryotes > Bacteria > Bacilli > Bacillus)
Derived from the reference map by orthology, which does not show that the pathway is active here.
Only part of this genome's gene assignments is listed here.
Class: Metabolism > Glycan biosynthesis and metabolism

## Genes
- LMD38_00890: undecaprenyl/decaprenyl-phosphate alpha-N-acetylglucosaminyl 1-phosphate transferase [K02851; EC 2.7.8.33, 2.7.8.35]
